Organism: Algicella marina. Proteins placed by automatic annotation (unreviewed entries).

Sub-pathway: sirohydrochlorin from precorrin-2
Step 1 of 1: precorrin-2 dehydrogenase (EC 1.3.1.76). Genes: cobA (GO499_17580, A0A6P1T1S1), cobA (GO499_15040, A0A6P1T4H3)
  precorrin-2 + NAD(+) = sirohydrochlorin + NADH + 2 H(+) [RHEA:15613]

Not placed at a step:
Other members. Genes: cobA (GO499_11335, A0A6P1T160)

Pathway: siroheme biosynthesis (porphyrin-containing compound metabolism) in Algicella marina.
